Organism: Pollutimonas subterranea. Proteins placed by automatic annotation (unreviewed entries).

Sub-pathway: heme O from protoheme
Step 1 of 1: heme o synthase (EC 2.5.1.141). Genes: ctaB (CR159_15315, A0A2N4U1N7)
  heme b + (2E,6E)-farnesyl diphosphate + H2O = Fe(II)-heme o + diphosphate [RHEA:28070]

Pathway: heme O biosynthesis (porphyrin-containing compound metabolism) in Pollutimonas subterranea.
